Cell cycle organisation > organelle division > plastid division > peptidoglycan system > UDP-N-acetylmuramic acid formation
Lonicera japonica, MapMan bin assignment (PLAZA 5.0)

Identifier: 13.6.1.8.1
Parent bin: Cell cycle organisation > organelle division > plastid division > peptidoglycan system
Child terms with annotated genes: Cell cycle organisation > organelle division > plastid division > peptidoglycan system > UDP-N-acetylmuramic acid formation > enzyme MurA (2)

Cell cycle organisation > organelle division > plastid division > peptidoglycan system > UDP-N-acetylmuramic acid formation > enzyme MurA (2):
Lj1P831T51 Lj1A831T70
